Pathway: ABC transporters - Anaeromyxobacter dehalogenans 2CP-1
KEGG pathway acp02010
Organism: Anaeromyxobacter dehalogenans 2CP-1 (Prokaryotes > Bacteria > Myxococcota > Anaeromyxobacter)
Projected from a reference pathway through KEGG orthologs, so not all of it need apply to this organism.
Class: Environmental Information Processing > Membrane transport

The ATP-binding cassette (ABC) transporters form one of the largest known protein families, and are widespread in bacteria, archaea, and eukaryotes. They couple ATP hydrolysis to active transport of a wide variety of substrates such as ions, sugars, lipids, sterols, peptides, proteins, and drugs. The structure of a prokaryotic ABC transporter usually consists of three components; typically two integral membrane proteins each having six transmembrane segments, two peripheral proteins that bind and hydrolyze ATP, and a periplasmic (or lipoprotein) substrate-binding protein. Many of the genes for the three components form operons as in fact observed in many bacterial and archaeal genomes. On the other hand, in a typical eukaryotic ABC transporter, the membrane spanning protein and the ATP-binding protein are fused, forming a multi-domain protein with the membrane-spanning domain (MSD) and the nucleotide-binding domain (NBD).

## Interactions and regulation (reference wiring, genes placed by orthology)
  Sulfate/Thiosulfate is linked to the complex of A2cp1_2197 [cysA] + A2cp1_2198 [cysW] + A2cp1_2199 [cysU] (relation type not given).
  Orthophosphate is linked to the complex of A2cp1_4145 [pstB] + A2cp1_4146 [pstA] + A2cp1_4147 [pstC] + A2cp1_4148 [pstS] (relation type not given).
  Orthophosphoric monoester is linked to the complex of A2cp1_0484 [phnC] + A2cp1_0485 [phnE] + A2cp1_0486 [phnD] (relation type not given).
  Lipopolysaccharide is linked to the complex of A2cp1_1494 [wzt] + A2cp1_1493 [wzm] (relation type not given).
  Alkanesulfonate is linked to the complex of A2cp1_4138 [ssuB] + A2cp1_4139 [ssuC] + A2cp1_4140 [ssuA] (relation type not given).
  Fe3+ is linked to A2cp1_0309 [afuA] (relation type not given).
  Molybdate is linked to the complex of A2cp1_3532 [modF] + A2cp1_1059 [modC] + A2cp1_1060 [modB] + A2cp1_1061 [modA] (relation type not given).
  Lipoprotein is linked to the complex of A2cp1_1208 [lolD]/A2cp1_3559 [lolD] + A2cp1_1207 [lolC_E_F]/A2cp1_3560 [lolC_E_F] (relation type not given).
  Lipopolysaccharide is linked to the complex of A2cp1_4321 [lptB] + A2cp1_1491 [lptG] + A2cp1_1490 [lptF] (relation type not given).
  Maltose/Maltodextrin is linked to A2cp1_3314 [msmX]/A2cp1_4290 [msmX] (relation type not given).
  Betaine/Choline/L-Proline is linked to the complex of A2cp1_3372 [opuA] + A2cp1_3373 [opuC] (relation type not given).
  Galactose oligosaccharide/Cyclomaltodextrin/Maltodextrin is linked to the complex of A2cp1_3314 [msmX]/A2cp1_4290 [msmX] + A2cp1_4287 [ganQ] + A2cp1_4288 [ganP] + A2cp1_4289 [cycB] (relation type not given).
  L-Valine/L-Leucine/L-Isoleucine is linked to the complex of A2cp1_1530 [livF] group (A2cp1_1530 [livF], A2cp1_1767 [livF], A2cp1_1821 [livF], A2cp1_4412 [livF]) + A2cp1_1768 [livG] group (A2cp1_1768 [livG], A2cp1_1531 [livG], A2cp1_1822 [livG], A2cp1_4413 [livG]) + A2cp1_1532 [livM]/A2cp1_1818 [livM]/A2cp1_4414 [livM] + A2cp1_1533 [livH] group (A2cp1_1533 [livH], A2cp1_1769 [livH], A2cp1_1819 [livH], A2cp1_4415 [livH]) + A2cp1_1534 [livK] group (A2cp1_1534 [livK], A2cp1_1770 [livK], A2cp1_1820 [livK], A2cp1_4416 [livK]) (relation type not given).
  Melibiose/Raffinose/Isomaltotriose is linked to A2cp1_3314 [msmX]/A2cp1_4290 [msmX] (relation type not given).
  Mannitol/D-Sorbitol is linked to A2cp1_3314 [msmX]/A2cp1_4290 [msmX] (relation type not given).
  Sucrose/Maltose/alpha,alpha-Trehalose is linked to A2cp1_3314 [msmX]/A2cp1_4290 [msmX] (relation type not given).
  Cellobiose is linked to A2cp1_3314 [msmX]/A2cp1_4290 [msmX] (relation type not given).
  alpha-1,5-L-Arabinobiose/alpha-1,5-L-Arabinotriose/alpha-1,5-L-Arabinotetraose is linked to A2cp1_3314 [msmX]/A2cp1_4290 [msmX] (relation type not given).
  Chitobiose is linked to A2cp1_3314 [msmX]/A2cp1_4290 [msmX] (relation type not given).
  Phospholipid is linked to the complex of A2cp1_2083 [mlaF] + A2cp1_2082 [mlaE] + A2cp1_2084 [mlaD] (relation type not given).
  D-Glucose/D-Mannose is linked to A2cp1_3314 [msmX]/A2cp1_4290 [msmX] (relation type not given).
  Adenosine/Inosine/Uridine is linked to the complex of A2cp1_1063 [bmpA] + A2cp1_1064 [nupC] + A2cp1_1066 [nupA] + A2cp1_1065 [nupB] (relation type not given).
  Cobalt ion is linked to the complex of A2cp1_0522 [cbiQ] + A2cp1_0523 [cbiM] + A2cp1_0521 [cbiO] (relation type not given).
  Nickel is linked to the complex of A2cp1_0522 [cbiQ] + A2cp1_0523 [cbiM] + A2cp1_0521 [cbiO] (relation type not given).
  Biotin is linked to the complex of A2cp1_0566 [bioN] + A2cp1_0567 [bioM] + A2cp1_0568 [bioY] (relation type not given).
  Biotin is linked to A2cp1_0568 [bioY] (relation type not given).

## Genes
  A2cp1_2196: sulfate ABC transporter, periplasmic sulfate-binding protein [K23163]
  A2cp1_2199: sulfate ABC transporter, inner membrane subunit CysT [K02046]
  A2cp1_2198: sulfate ABC transporter, inner membrane subunit CysW [K02047]
  A2cp1_2197: sulfate ABC transporter, ATPase subunit [K02045; EC 7.3.2.3]
  A2cp1_4140: ABC transporter, substrate-binding protein, aliphatic sulfonates family [K15553]
  A2cp1_4139: binding-protein-dependent transport systems inner membrane component [K15554]
  A2cp1_4138: ABC transporter related [K15555; EC 7.6.2.14]
  A2cp1_1061: molybdenum ABC transporter, periplasmic molybdate-binding protein [K02020]
  A2cp1_1060: molybdate ABC transporter, inner membrane subunit [K02018]
  A2cp1_1059: molybdate ABC transporter, ATPase subunit [K02017; EC 7.3.2.5]
  A2cp1_3532: ABC transporter related [K05776]
  A2cp1_0309: ABC-type Fe3+ transporter, periplasmic ligand binding protein [K02012]
  A2cp1_3373: Substrate-binding region of ABC-type glycine betaine transport system [K05845]
  A2cp1_3372: ABC transporter related [K05847; EC 7.6.2.9]
  A2cp1_3314: ABC transporter related [K10112; EC 7.5.2.-]
  A2cp1_4290: ABC transporter related [K10112; EC 7.5.2.-]
  A2cp1_4289: extracellular solute-binding protein family 1 [K15770]
  A2cp1_4288: binding-protein-dependent transport systems inner membrane component [K15771]
  A2cp1_4287: binding-protein-dependent transport systems inner membrane component [K15772]
  A2cp1_2084: Mammalian cell entry related domain protein [K02067]
  A2cp1_2082: protein of unknown function DUF140 [K02066]
  A2cp1_2083: ABC transporter related [K02065]
  A2cp1_1063: basic membrane lipoprotein [K07335]
  A2cp1_1065: inner-membrane translocator [K23535]
  A2cp1_1064: inner-membrane translocator [K23536]
  A2cp1_1066: ABC transporter related [K23537]
  A2cp1_4148: phosphate binding protein [K02040]
  A2cp1_4147: phosphate ABC transporter, inner membrane subunit PstC [K02037]
  A2cp1_4146: phosphate ABC transporter, inner membrane subunit PstA [K02038]
  A2cp1_4145: phosphate ABC transporter, ATPase subunit [K02036; EC 7.3.2.1]
  A2cp1_0486: phosphonate ABC transporter, periplasmic phosphonate-binding protein [K02044]
  A2cp1_0485: phosphonate ABC transporter, inner membrane subunit [K02042]
  A2cp1_0484: ABC transporter related [K02041; EC 7.3.2.2]
  A2cp1_1534: Extracellular ligand-binding receptor [K01999]
  A2cp1_1770: Extracellular ligand-binding receptor [K01999]
  A2cp1_1820: Extracellular ligand-binding receptor [K01999]
  A2cp1_4416: Extracellular ligand-binding receptor [K01999]
  A2cp1_1533: inner-membrane translocator [K01997]
  A2cp1_1769: inner-membrane translocator [K01997]
  A2cp1_1819: inner-membrane translocator [K01997]
  A2cp1_4415: inner-membrane translocator [K01997]
  A2cp1_1532: inner-membrane translocator [K01998]
  A2cp1_1768: ABC transporter related [K01995]
  A2cp1_1818: inner-membrane translocator [K01998]
  A2cp1_4414: inner-membrane translocator [K01998]
  A2cp1_1531: ABC transporter related [K01995]
  A2cp1_1822: ABC transporter related [K01995]
  A2cp1_4413: ABC transporter related [K01995]
  A2cp1_1530: ABC transporter related [K01996]
  A2cp1_1767: ABC transporter related [K01996]
  A2cp1_1821: ABC transporter related [K01996]
  A2cp1_4412: ABC transporter related [K01996]
  A2cp1_0523: cobalamin (vitamin B12) biosynthesis CbiM protein [K02007]
  A2cp1_0522: conserved hypothetical protein [K02008]
  A2cp1_0521: ABC transporter related [K02006]
  A2cp1_0524: conserved hypothetical protein [K16915]
  A2cp1_0568: BioY protein [K03523]
  A2cp1_0566: conserved hypothetical protein [K16783]
  A2cp1_0567: ABC transporter related [K16784; EC 7.6.2.-]
  A2cp1_1493: ABC-2 type transporter [K09690]
  A2cp1_1494: ABC transporter related [K09691; EC 7.5.2.14]
  A2cp1_1207: protein of unknown function DUF214 [K09808]
  A2cp1_3560: protein of unknown function DUF214 [K09808]
  A2cp1_1208: ABC transporter related [K09810; EC 7.6.2.-]
  A2cp1_3559: ABC transporter related [K09810; EC 7.6.2.-]
  A2cp1_1490: permease YjgP/YjgQ family protein [K07091]
  A2cp1_1491: permease YjgP/YjgQ family protein [K11720]
  A2cp1_4321: ABC transporter related [K06861; EC 7.5.2.5]
  A2cp1_1561: conserved hypothetical protein [K19341]
  A2cp1_1559: ABC transporter related [K19340]
  A2cp1_0702: protein of unknown function DUF214 [K09811]
  A2cp1_0701: cell division ATP-binding protein FtsE [K09812]
  A2cp1_2798: ABC transporter related [K11085; EC 7.5.2.6]
